A KEGG organism pathway
Organism: Corynebacterium ulcerans 809 (Prokaryotes > Bacteria > Actinomycetota > Corynebacterium)
Derived from the reference map by orthology, which does not show that the pathway is active here.

[Reactions]
* Phosphatidate => CDP-diacylglycerol. CTP + Phosphatidate <=> Diphosphate + CDP-diacylglycerol (R01799, EC 2.7.7.41). Catalysed by phosphatidate cytidylyltransferase: cdsA (CULC809_01402).
* sn-Glycero-3-phosphocholine => sn-Glycerol 3-phosphate + Choline. sn-Glycero-3-phosphocholine + H2O <=> Choline + sn-Glycerol 3-phosphate (R01030, EC 3.1.4.46). Catalysed by glycerophosphoryl diester phosphodiesterase: glpQ (CULC809_02047), CULC809_02069.
* sn-Glycerol 3-phosphate <=> Glycerone phosphate. sn-Glycerol 3-phosphate + NAD+ <=> Glycerone phosphate + NADH + H+ (R00842, EC 1.1.1.94). Catalysed by glycerol-3-phosphate dehydrogenase (NAD(P)+): gpsA (CULC809_00968).
* 1-Acyl-sn-glycerol 3-phosphate => Phosphatidate. Phosphatidate + CoA <=> 1-Acyl-sn-glycerol 3-phosphate + Acyl-CoA (R02241, EC 2.3.1.51). Catalysed by 1-acyl-sn-glycerol-3-phosphate acyltransferase: plsC (CULC809_01518).
* sn-Glycerol 3-phosphate <=> Glycerone phosphate. sn-Glycerol 3-phosphate + NADP+ <=> Glycerone phosphate + NADPH + H+ (R00844, EC 1.1.1.94). Catalysed by glycerol-3-phosphate dehydrogenase (NAD(P)+): gpsA.
* sn-Glycerol 3-phosphate <=> Glycerone phosphate. sn-Glycerol 3-phosphate + FAD <=> Glycerone phosphate + FADH2 (R00848, EC 1.1.5.3). Catalysed by glycerol-3-phosphate dehydrogenase: glpD (CULC809_01947).
* sn-Glycero-3-phosphoethanolamine => Ethanolamine + sn-Glycerol 3-phosphate. sn-Glycero-3-phosphoethanolamine + H2O <=> Ethanolamine + sn-Glycerol 3-phosphate (R01470, EC 3.1.4.46). Catalysed by glycerophosphoryl diester phosphodiesterase: glpQ, CULC809_02069.
* CDP-diacylglycerol => Phosphatidylglycerophosphate. CDP-diacylglycerol + sn-Glycerol 3-phosphate <=> CMP + Phosphatidylglycerophosphate (R01801, EC 2.7.8.5). Catalysed by CDP-diacylglycerol---glycerol-3-phosphate 3-phosphatidyltransferase: pgsA2 (CULC809_01355).
* Phosphatidylglycerol => Cardiolipin. 2 Phosphatidylglycerol <=> Cardiolipin + Glycerol (R07390, EC 2.7.8.-). Catalysed by cardiolipin synthase A/B: cls (CULC809_01902).

This pathway is Glycerophospholipid metabolism - Corynebacterium ulcerans 809.
KEGG pathway cuc00564
Class: Metabolism > Lipid metabolism
